Organism: Dermacoccus nishinomiyaensis. Proteins placed by automatic annotation (unreviewed entries).

Other members. Genes: HX89_07370 (A0A075JFX2), pafA (HX89_07365, A0A075JL16)

Pathway: proteasomal Pup-dependent pathway (protein degradation) in Dermacoccus nishinomiyaensis.
